EMBL GEMs Bacillus aurantiacus DSM 18675: Histidine metabolism
Organism: Bacillus aurantiacus DSM 18675
10 reactions and 14 genes.
The model file names no subsystems; reactions are grouped by the subsystem or pathway that their identifiers have in BiGG, VMH, KEGG or MetaCyc, so a group may be only a fragment of its pathway.

reaction | equation | compartment | EC | gene rule | PMID
ALLTAHr: Allantoate amidinohydrolase  reversible | Allantoate + H2O ⇌ (-)-Ureidoglycolate + Urea | cytosol | 3.5.3.4 | WP_026688822.1 | -
HISTP: Histidinol-phosphatase | H2O + L-Histidinol phosphate → L-Histidinol + Phosphate | cytosol | 3.1.3.15 | WP_026689443.1 or WP_026690679.1 or WP_084405732.1 | -
HISTD: Histidinol dehydrogenase | H2O + L-Histidinol + 2 NAD+ → 3 H+ + L-Histidine + 2 NADH | cytosol | 1.1.1.23 | WP_026688336.1 | -
HISDr: Histidase r | L-Histidine → Ammonium + Urocanate | cytosol | 4.3.1.3 | WP_026690986.1 | -
URCN: Urocanase | H2O + Urocanate → 4-Imidazolone-5-propanoate | cytosol | 4.2.1.49 | WP_026690992.1 | -
IZPN: Imidazolonepropionase | H2O + 4-Imidazolone-5-propanoate → H+ + N-Formimidoyl-L-glutamate | cytosol | 3.5.2.7 | WP_026690993.1 or WP_051314903.1 | -
PRMICI: 1-(5-phosphoribosyl)-5-[(5-phosphoribosylamino)methylideneamino)imidazole-4-carboxamide isomerase | 1-(5-Phosphoribosyl)-5-[(5-phosphoribosylamino)methylideneamino]imidazole-4-carboxamide ⇌ 5-[(5-phospho-1-deoxyribulos-1-ylamino)methylideneamino]-1-(5-phosphoribosyl)imidazole-4-carboxamide | cytosol | 5.3.1.16 | WP_026688339.1 | -
PRPPS: Phosphoribosylpyrophosphate synthetase | ATP + Alpha-D-Ribose 5-phosphate ⇌ AMP + H+ + 5-Phospho-alpha-D-ribose 1-diphosphate | cytosol | 2.7.6.1 | WP_026688693.1 or WP_026689684.1 | -
ATPPRT: ATP phosphoribosyltransferase | ATP + 5-Phospho-alpha-D-ribose 1-diphosphate → Diphosphate + 1-(5-Phosphoribosyl)-ATP | cytosol | 2.4.2.17 | WP_026688335.1 | -
PRATPP: Phosphoribosyl-ATP pyrophosphatase | H2O + 1-(5-Phosphoribosyl)-ATP → H+ + Diphosphate + 1-(5-Phosphoribosyl)-AMP | cytosol | 3.6.1.31 | WP_026688341.1 | -